# Cytoskeleton organisation > microtubular network > microtubule Tubulin heterodimer formation > Augmin gamma-Tubulin Ring Complex recruiting complex > component AUG7

Organism: Lonicera japonica
Source: MapMan bin assignment (PLAZA 5.0)

Genes assigned to this bin (1):
- Lj7A559T94

Identifier: 20.1.2.2.7
Parent bin: Cytoskeleton organisation > microtubular network > microtubule Tubulin heterodimer formation > Augmin gamma-Tubulin Ring Complex recruiting complex
